A KEGG organism pathway
Organism: Mycolicibacterium frederiksbergense (Prokaryotes > Bacteria > Actinomycetota > Mycolicibacterium)
Genes are placed on KEGG's reference pathway by orthology. The organism may not use every step.
Only part of this genome's gene assignments is listed here.

## Reactions
* D-Arginine => D-Ornithine. D-Arginine + H2O <=> D-Ornithine + Urea (R02458, EC 3.5.3.10). Catalysed by guanidinobutyrase / D-arginase: speB (EXE63_10400).
* L-Alanine <=> D-Alanine (R00401, EC 5.1.1.1). Catalysed by alanine racemase: EXE63_08645.
* D-Glutamine => D-Glutamate. D-Glutamine + H2O <=> D-Glutamate + Ammonia (R01579, EC 3.5.1.2). Catalysed by glutaminase: glsA (EXE63_23795); phosphoribosylformylglycinamidine synthase subunit PurQ / glutaminase: purQ (EXE63_19595).
* LL-2,6-Diaminoheptanedioate <=> meso-2,6-Diaminoheptanedioate (R02735, EC 5.1.1.7). Catalysed by diaminopimelate epimerase: EXE63_32055.
* meso-2,6-Diaminoheptanedioate => L-Lysine. meso-2,6-Diaminoheptanedioate <=> L-Lysine + CO2 (R00451, EC 4.1.1.20). Catalysed by diaminopimelate decarboxylase: lysA (EXE63_23615).

Name of this pathway: D-Amino acid metabolism - Mycolicibacterium frederiksbergense
KEGG pathway mfre00470
Class: Metabolism > Metabolism of other amino acids
